ATOH8: predicted functional interactions
Reactome functional interaction network. Organism: Homo sapiens.

- ATOH8 has a predicted functional interaction (classifier score) with PPP3CB (0.91).